platelet aggregation pathway
Chlorocebus sabaeus, Rat Genome Database Pathway Ontology annotations

The pathway involving the attachment of platelets to one another and leading to the formation of a thrombus. Platelet attachment can be induced by a variety of agents.

Identifier: PW:0000508
Parent terms: part of hemostasis pathway
Evidence codes: ISO sequence orthology

Genes annotated directly (7):
- ITGB3 (integrin subunit beta 3): ISO PMID:16322781
- GP1BB (glycoprotein Ib platelet subunit beta): ISO PMID:11487006
- GP5 (glycoprotein V platelet): ISO PMID:11487006
- GP1BA (glycoprotein Ib platelet subunit alpha): ISO PMID:11487006
- GP6 (glycoprotein VI platelet): ISO PMID:23815599; ISO PMID:35008781
- GP9 (glycoprotein IX platelet): ISO PMID:11487006
- VWF (von Willebrand factor): ISO PMID:11487006
